PlantSEED subsystem: Heme and Siroheme biosynthesis

Organism: Arabidopsis lyrata. PlantSEED functional roles with their genes and reactions; genes were assigned by protein similarity to curated Arabidopsis enzymes.

Sirohydrochlorin ferrochelatase (EC 4.99.1.4)
  genes: 314421
  2 H+ + Siroheme <=> Sirohydrochlorin + Fe+2
Ferrochelatase, protoheme ferro-lyase (EC 4.99.1.1)
  genes: 489449, 481950
  Protoporphyrin + Fe+2 <=> Heme + 2 H+
Heme O synthase, protoheme IX farnesyltransferase (EC 2.5.1.-) COX10-CtaB
  genes: 483579
  H2O + Heme + Farnesyldiphosphate <=> PPi + hemeO
Uroporphyrinogen III decarboxylase (EC 4.1.1.37)
  genes: 478916, 903342
  4 H+ + UroporphyrinogenIII => 4 CO2 + CoproporphyrinogenIII
Coproporphyrinogen III oxidase, aerobic (EC 1.3.3.3)
  genes: 911882, 887500
  O2 + 2 H+ + CoproporphyrinogenIII => 2 H2O + 2 CO2 + ProtoporphyrinogenIX
Protoporphyrinogen IX oxidase, aerobic, HemY (EC 1.3.3.4)
  genes: 488256, 912062
  3 O2 + 2 ProtoporphyrinogenIX <=> 6 H2O + 2 Protoporphyrin
Uroporphyrinogen-III methyltransferase (EC 2.1.1.107)
  genes: 493893
  S-Adenosyl-L-methionine + Precorrin 1 <=> S-Adenosyl-homocysteine + Precorrin 2
  S-Adenosyl-L-methionine + UroporphyrinogenIII <=> S-Adenosyl-homocysteine + H+ + Precorrin 1

Class: Cofactors

MetaCyc pathways covered: heme b biosynthesis I (aerobic)